Coenzyme metabolism > iron-sulfur cluster assembly machinery > plastidial SUF system > assembly phase > SUF-SE sulfur transfer complex > cysteine desulfurase activator component SUF-E2/3
Phyllostachys edulis, MapMan bin assignment (PLAZA 5.0)

Identifier: 7.11.1.1.2.3
Parent bin: Coenzyme metabolism > iron-sulfur cluster assembly machinery > plastidial SUF system > assembly phase > SUF-SE sulfur transfer complex

Genes assigned to this bin (2):
- PH02Gene25646
- PH02Gene49440
